Pathway: Basal transcription factors - Spinacia oleracea (spinach)
KEGG pathway soe03022
Organism: Spinacia oleracea (spinach) (Eukaryotes > Plants > Eudicots > Goosefoot family)
Projected from a reference pathway through KEGG orthologs, so not all of it need apply to this organism.
Only part of this genome's gene assignments is listed here.
Class: Genetic Information Processing > Transcription

Genes
- 110797173: cyclin-dependent kinase D-1 [K02202; EC 2.7.11.22, 2.7.11.23]
- 110787680: transcription initiation factor TFIIA large subunit [K03122]
- 110802766: transcription initiation factor IIB-2-like [K03124]
- 110785409: transcription initiation factor TFIID subunit 1 [K03125; EC 2.3.1.48, 2.7.11.1]
- 110793508: transcription initiation factor TFIID subunit 12 isoform X1 [K03126]
- 110794708: transcription initiation factor TFIID subunit 12b isoform X1 [K03126]
- 110777267: transcription initiation factor TFIID subunit 13 [K03127]
- 110789488: transcription initiation factor TFIID subunit 2 isoform X1 [K03128]
- 110794312: transcription initiation factor TFIID subunit 4b isoform X1 [K03129]
- 110778086: transcription initiation factor TFIID subunit 5 [K03130]
- 110787429: transcription initiation factor TFIID subunit 6-like isoform X1 [K03131]
- 110791284: transcription initiation factor TFIID subunit 6-like [K03131]
- 110775719: transcription initiation factor TFIID subunit 7 [K03132]
- 110796719: transcription initiation factor TFIID subunit 9 [K03133]
- 110775495: transcription initiation factor TFIID subunit 10 [K03134]
- 110782266: transcription initiation factor TFIID subunit 11 [K03135]
- 110801600: transcription initiation factor TFIIE subunit alpha [K03136]
- 110803031: transcription initiation factor TFIIE subunit beta [K03137]
- 110786165: transcription initiation factor TFIIF subunit alpha [K03138]
- 110801412: uncharacterized protein LOC110801412 [K03139; EC 5.6.2.-]
- 110803230: uncharacterized protein LOC110803230 [K03139; EC 5.6.2.-]
- 110778107: general transcription and DNA repair factor IIH subunit TFB1-1-like [K03141]
- 110785167: general transcription and DNA repair factor IIH subunit TFB1-3-like isoform X1 [K03141]
- 110791949: general transcription factor IIH subunit 2 isoform X1 [K03142]
- 110798364: general transcription and DNA repair factor IIH subunit TFB4 isoform X1 [K03143]
- 110796840: general transcription and DNA repair factor IIH subunit TFB2 isoform X1 [K03144]
- 110798154: cyclin-H1-1 isoform X5 [K06634]
- 110790669: uncharacterized protein LOC110790669 [K10842]
- 110797022: general transcription and DNA repair factor IIH helicase subunit XPB1-like [K10843; EC 5.6.2.4]
- 110797073: general transcription and DNA repair factor IIH helicase subunit XPB1-like [K10843; EC 5.6.2.4]
- 110805197: general transcription and DNA repair factor IIH helicase subunit XPB1-like [K10843; EC 5.6.2.4]
- 110796438: general transcription and DNA repair factor IIH helicase subunit XPD isoform X1 [K10844; EC 5.6.2.3]
- 110783489: general transcription and DNA repair factor IIH subunit TFB5-like [K10845]
- 110806160: general transcription and DNA repair factor IIH subunit TFB5-like [K10845]
